Organism: Physcomitrium patens
Source: MapMan bin assignment (MapMan store resource 542)

Genes assigned to this bin (8):
pp3c6_24560v3.1, pp3c21_5300v3.1, pp3c22_7170v3.1, pp3c14_11570v3.1, pp3c2_29570v3.1, pp3c1_32570v3.1, pp3c27_4840v3.1, pp3c16_4030v3.1

MapMan bin: Carbohydrate metabolism > sucrose metabolism > degradation > fructose kinase
Identifier: 3.1.4.4
Parent bin: Carbohydrate metabolism > sucrose metabolism > degradation
